Phenylalanine, tyrosine and tryptophan biosynthesis - Cellulophaga algicola
KEGG pathway cao00400
Organism: Cellulophaga algicola (Prokaryotes > Bacteria > Bacteroidota > Cellulophaga)
Projected from a reference pathway through KEGG orthologs, so not all of it need apply to this organism.
Class: Metabolism > Amino acid metabolism

Tryptophan biosynthesis, chorismate => tryptophan (module M00023, complete in this genome):
1) Chorismate => Anthranilate. Chorismate + Ammonia <=> Anthranilate + Pyruvate + H2O (R00985, EC 4.1.3.27). Catalysed by anthranilate synthase component I: Celal_2355; anthranilate synthase component II: Celal_2354. Alternatively: Chorismate + L-Glutamine <=> Anthranilate + Pyruvate + L-Glutamate (R00986, EC 4.1.3.27). Catalysed by anthranilate synthase component I: Celal_2355; anthranilate synthase component II: Celal_2354.
2) Anthranilate <=> N-(5-Phospho-D-ribosyl)anthranilate. N-(5-Phospho-D-ribosyl)anthranilate + Diphosphate <=> Anthranilate + 5-Phospho-alpha-D-ribose 1-diphosphate (R01073, EC 2.4.2.18). Catalysed by anthranilate phosphoribosyltransferase: Celal_2353.
3) N-(5-Phospho-D-ribosyl)anthranilate <=> 1-(2-Carboxyphenylamino)-1-deoxy-D-ribulose 5-phosphate (R03509, EC 5.3.1.24). Catalysed by phosphoribosylanthranilate isomerase: Celal_2351.
4) 1-(2-Carboxyphenylamino)-1-deoxy-D-ribulose 5-phosphate <=> Indoleglycerol phosphate. 1-(2-Carboxyphenylamino)-1-deoxy-D-ribulose 5-phosphate <=> Indoleglycerol phosphate + CO2 + H2O (R03508, EC 4.1.1.48). Catalysed by indole-3-glycerol phosphate synthase: Celal_2352.
5) Indoleglycerol phosphate <=> L-Tryptophan. L-Serine + Indoleglycerol phosphate <=> L-Tryptophan + D-Glyceraldehyde 3-phosphate + H2O (R02722, EC 4.2.1.20). Catalysed by tryptophan synthase alpha chain: Celal_2349; tryptophan synthase beta chain: Celal_2350.

Shikimate pathway, phosphoenolpyruvate + erythrose-4P => chorismate (module M00022, partly present):
1) Phosphoenolpyruvate + D-Erythrose 4-phosphate => 2-Dehydro-3-deoxy-D-arabino-heptonate 7-phosphate. Reaction R01826. No gene is listed for this step.
2) 2-Dehydro-3-deoxy-D-arabino-heptonate 7-phosphate => 3-Dehydroquinate. 2-Dehydro-3-deoxy-D-arabino-heptonate 7-phosphate <=> 3-Dehydroquinate + Orthophosphate (R03083, EC 4.2.3.4). Catalysed by 3-dehydroquinate synthase: Celal_4183.
3) 3-Dehydroquinate <=> 3-Dehydroshikimate. 3-Dehydroquinate <=> 3-Dehydroshikimate + H2O (R03084, EC 4.2.1.10). Catalysed by 3-dehydroquinate dehydratase II: Celal_2867.
4) 3-Dehydroshikimate <=> Shikimate. Reaction R02413. No gene is listed for this step.
5) Shikimate => Shikimate 3-phosphate. ATP + Shikimate <=> ADP + Shikimate 3-phosphate (R02412, EC 2.7.1.71). Catalysed by shikimate kinase: Celal_2536.
6) Shikimate 3-phosphate <=> 5-O-(1-Carboxyvinyl)-3-phosphoshikimate. Phosphoenolpyruvate + Shikimate 3-phosphate <=> Orthophosphate + 5-O-(1-Carboxyvinyl)-3-phosphoshikimate (R03460, EC 2.5.1.19). Catalysed by 3-phosphoshikimate 1-carboxyvinyltransferase: Celal_2189.
7) 5-O-(1-Carboxyvinyl)-3-phosphoshikimate => Chorismate. 5-O-(1-Carboxyvinyl)-3-phosphoshikimate <=> Chorismate + Orthophosphate (R01714, EC 4.2.3.5). Catalysed by chorismate synthase: Celal_3808.

Phenylalanine biosynthesis, chorismate => phenylpyruvate => phenylalanine (module M00024, partly present):
1) Chorismate <=> Prephenate (R01715, EC 5.4.99.5). Catalysed by chorismate mutase: Celal_2184.
2) Prephenate => Phenylpyruvate. Prephenate <=> Phenylpyruvate + H2O + CO2 (R01373, EC 4.2.1.51). Catalysed by prephenate dehydratase: Celal_2181.
3) Phenylpyruvate <=> L-Phenylalanine. L-Phenylalanine + 2-Oxoglutarate <=> Phenylpyruvate + L-Glutamate (R00694, EC 2.6.1.1, 2.6.1.9). Catalysed by aspartate aminotransferase: Celal_2251, Celal_2311; histidinol-phosphate aminotransferase: Celal_4156.

Tyrosine biosynthesis, chorismate => HPP => tyrosine (module M00025, partly present):
1) Chorismate <=> Prephenate. Reaction R01715 (Celal_2184), as in step 1 of module M00024.
2) Prephenate <=> 3-(4-Hydroxyphenyl)pyruvate. Prephenate + NAD+ <=> 3-(4-Hydroxyphenyl)pyruvate + CO2 + NADH + H+ (R01728, EC 1.3.1.12). Catalysed by prephenate dehydrogenase: Celal_2183.
3) 3-(4-Hydroxyphenyl)pyruvate <=> L-Tyrosine. L-Tyrosine + 2-Oxoglutarate <=> 3-(4-Hydroxyphenyl)pyruvate + L-Glutamate (R00734, EC 2.6.1.1, 2.6.1.9). Catalysed by aspartate aminotransferase: Celal_2251, Celal_2311; histidinol-phosphate aminotransferase: Celal_4156.

Further reactions:
- L-Arogenate => L-Phenylalanine. L-Arogenate <=> L-Phenylalanine + H2O + CO2 (R00691, EC 4.2.1.51). Catalysed by prephenate dehydratase: Celal_2181.
- Indoleglycerol phosphate <=> Indole. Indoleglycerol phosphate <=> Indole + D-Glyceraldehyde 3-phosphate (R02340, EC 4.2.1.20). Catalysed by tryptophan synthase alpha chain: Celal_2349; tryptophan synthase beta chain: Celal_2350.
- Indole => L-Tryptophan. L-Serine + Indole <=> L-Tryptophan + H2O (R00674, EC 4.2.1.20). Catalysed by tryptophan synthase alpha chain: Celal_2349; tryptophan synthase beta chain: Celal_2350.
- L-Phenylalanine => L-Tyrosine. Tetrahydrobiopterin + L-Phenylalanine + Oxygen <=> Dihydrobiopterin + L-Tyrosine + H2O (R01795, EC 1.14.16.1). Catalysed by phenylalanine-4-hydroxylase: Celal_0799.

Modules complete in this genome:
- Tryptophan biosynthesis, chorismate => tryptophan (M00023)
